Quorum sensing - Microcystis ichthyoblabe
KEGG pathway micd02024
Organism: Microcystis ichthyoblabe (Prokaryotes > Bacteria > Cyanobacteriota > Microcystis)
Genes are placed on KEGG's reference pathway by orthology. The organism may not use every step.
Only part of this genome's gene assignments is listed here.
Class: Cellular Processes > Cellular community - prokaryotes

## Genes
  trpE (ACQY1Y_23030): anthranilate synthase component I [K01657; EC 4.1.3.27]
  secE (ACQY1Y_02950): preprotein translocase subunit SecE [K03073]
  secG (ACQY1Y_19780): preprotein translocase subunit SecG [K03075]
  secY (ACQY1Y_06310): preprotein translocase subunit SecY [K03076]
  ffh (ACQY1Y_07995): signal recognition particle subunit SRP54 [K03106; EC 3.6.5.4]
  ftsY (ACQY1Y_01495): fused signal recognition particle receptor [K03110]
  yidC (ACQY1Y_22460): YidC/Oxa1 family membrane protein insertase [K03217]
  ribD (ACQY1Y_05195): diaminohydroxyphosphoribosylaminopyrimidine deaminase / 5-amino-6-(5-phosphoribosylamino)uracil reductase [K11752; EC 3.5.4.26, 1.1.1.193]
